Cellular processes

Organism: Malus domestica
Source: Plant Reactome R-MDO-2894886; GO: cellular process (GO:0009987)

Inferred computationally, by protein orthology, from the curated rice pathway; names of forms and residue numbers follow that pathway's proteins.

Contains the pathways:
- Cell cycle

Genes (sub-pathways included) (95): LOC103401388, LOC103401724, LOC103401971, LOC103402637, LOC103402978, LOC103404864, LOC103406063, LOC103408168, LOC103408505, LOC103412403, LOC103413077, LOC103415561, LOC103419136, LOC103419327, LOC103420106, LOC103420570, LOC103423184, LOC103423359, LOC103423906, LOC103424674, LOC103425108, LOC103426968, LOC103427154, LOC103429235, LOC103432731, LOC103433134, LOC103434084, LOC103434984, LOC103435093, LOC103435330, LOC103436449, LOC103437891, LOC103438044, LOC103438592, LOC103439189, LOC103440729, LOC103441649, LOC103445384, LOC103445965, LOC103446482, LOC103447429, LOC103448201, LOC103448783, LOC103449517, LOC103451788, LOC103451820, LOC103451925, LOC103452171, LOC103453716, LOC103454327, LOC103455429, LOC103456110, LOC103456394, LOC114827580, LOC114827582, MD01G0196400, MD02G0149700, MD02G0203100, MD03G0126400, MD03G0201700, MD04G0037100, MD04G0058700, MD04G0147900, MD05G0141800, MD06G0197200, MD07G0023400, MD07G0057900, MD07G0069400, MD07G0111300, MD07G0259300, MD08G0078400, MD08G0087500, MD08G0132500, MD09G0074400, MD10G0055500, MD10G0139900, MD11G0067800, MD11G0156300, MD11G0257700, MD12G0181800, MD13G0029000, MD13G0099100, MD13G0199300, MD13G0218900, MD14G0032200, MD14G0201900, MD14G0211600, MD15G0074100, MD15G0273800, MD15G0297100, MD16G0065900, MD16G0066000, MD16G0099100, MD16G0108500, MD16G0134200